One subsystem of Gut microbiome atlas model msp_0137, a genome-scale metabolic model of unclassified Prevotella (metagenomic species pangenome msp_0137): 17 reactions.
The model file names no subsystems; reactions are grouped by the subsystem or pathway that their identifiers have in BiGG, VMH, KEGG or MetaCyc, so a group may be only a fragment of its pathway.

- H2O + Chitobiose => 2 N-Acetyl-D-glucosamine in the cytosol. Hexosaminidase (EC 3.2.1.52), no gene assigned.
- ATP + D-Galacturonate => ADP + D-Galacturonate 1-phosphate in the cytosol. ATP:D-galacturonate 1-phosphotransferase (EC 2.7.1.44), no gene assigned.
- H2O + N-Acetyl-D-glucosamine 6-phosphate => Acetate + D-Glucosamine phosphate in the cytosol. N-Acetyl-D-glucosamine-6-phosphate amidohydrolase (EC 3.5.1.25), no gene assigned.
- H2O + D-Glucosamine phosphate <=> NH3 + D-fructose-6-phosphate in the cytosol. D-Glucosamine-6-phosphate ketol-isomerase(deaminating) (EC 3.5.99.6), no gene assigned.
- D-Glucosamine1-phosphate <=> D-Glucosamine phosphate in the cytosol. D-Glucosamine 1-phosphate 1,6-phosphomutase (EC 5.4.2.10, 5.4.2.2), no gene assigned.
- N-Acetyl-D-glucosamine 6-phosphate <=> N-Acetylmannosamine 6-phosphate in the cytosol. N-Acetyl-D-glucosamine 6-phosphate 2-epimerase (EC 5.1.3.9), no gene assigned.
- NADH + H+ + CDP-4-dehydro-6-deoxy-D-glucose => H2O + NAD + CDP-4-dehydro-3,6-dideoxy-D-glucose in the cytosol. CDP-4-dehydro-3,6-dideoxy-D-glucose:NAD+ 3-oxydoreductase (EC 1.17.1.1), no gene assigned.
- NADPH + H+ + CDP-4-dehydro-6-deoxy-D-glucose => H2O + NADP + CDP-4-dehydro-3,6-dideoxy-D-glucose in the cytosol. CDP-4-dehydro-3,6-dideoxy-D-glucose:NADP+ 3-oxydoreductase (EC 1.17.1.1), no gene assigned.
- Acetyl-CoA + D-Glucosamine1-phosphate => CoA + H+ + N-Acetyl-D-glucosamine1-phosphate in the cytosol. Acetyl-CoA:D-glucosamine-1-phosphate N-acetyltransferase (EC 2.3.1.157, 2.3.1.4), no gene assigned.
- UTP + N-Acetyl-D-glucosamine1-phosphate <=> PPi + UDP-N-acetylglucosamine in the cytosol. UTP:N-acetyl-alpha-D-glucosamine-1-phosphate uridylyltransferase (EC 2.7.7.23), no gene assigned.
- UDP-N-acetylglucosamine <=> UDP-N-acetyl-D-mannosamine in the cytosol. UDP-N-acetyl-D-glucosamine 2-epimerase (EC 5.1.3.14), no gene assigned.
- H2O + UDP-N-acetyl-D-mannosamine => UDP + N-Acetyl-D-mannosamine in the cytosol. rxn01953 (EC 3.1.4.-, 5.1.3.14), no gene assigned.
- H2O + 2 NAD + UDP-N-acetyl-D-mannosamine => 2 NADH + 3 H+ + UDP-N-acetyl-D-mannosaminouronate in the cytosol. UDP-N-acetyl-D-mannosamine:NAD+ 1-oxidoreductase (EC 1.1.1.-), no gene assigned.
- UDP-N-acetylglucosamine + Phosphoenolpyruvate <=> Phosphate + H+ + UDP-N-acetylglucosamine enolpyruvate in the cytosol. Phosphoenolpyruvate:UDP-N-acetyl-D-glucosamine (EC 2.5.1.7), no gene assigned.
- NADH + H+ + UDP-N-acetylglucosamine enolpyruvate => NAD + UDP-MurNAc in the cytosol. UDP-N-acetylmuramate:NADP+ oxidoreductase (EC 1.1.1.158), no gene assigned.
- NADPH + H+ + UDP-N-acetylglucosamine enolpyruvate => NADP + UDP-MurNAc in the cytosol. UDP-N-acetylmuramate:NADP+ oxidoreductase (EC 1.1.1.158), no gene assigned.
- Undecaprenylphosphate + UDP-L-Ara4FN <=> UDP + Undecaprenyl phosphate alpha-L-Ara4FN in the cytosol. rxn07476 (EC 2.7.8.-), no gene assigned.

Subsystem: Amino sugar and nucleotide sugar metabolism